EMBL GEMs Alicyclobacillus acidoterrestris ATCC 49025: Purine and Pyrimidine Biosynthesis
Organism: Alicyclobacillus acidoterrestris ATCC 49025
23 reactions and 20 genes.
The model file names no subsystems; reactions are grouped by the subsystem or pathway that their identifiers have in BiGG, VMH, KEGG or MetaCyc, so a group may be only a fragment of its pathway.

1. Adenylosuccinate synthase, EC 6.3.4.4
   L-Aspartate + GTP + IMP -> N6-(1,2-Dicarboxyethyl)-AMP + GDP + 2 H+ + Phosphate  (cytosol)
   Genes: WP_021297033.1

2. Adenylsuccinate lyase, EC 4.3.2.2
   N6-(1,2-Dicarboxyethyl)-AMP <-> AMP + Fumarate  (cytosol)
   Genes: WP_021298678.1

3. Adenylosuccinate lyase, EC 4.3.2.2
   (S)-2-[5-Amino-1-(5-phospho-D-ribosyl)imidazole-4-carboxamido]succinate <-> 5-Amino-1-(5-Phospho-D-ribosyl)imidazole-4-carboxamide + Fumarate  (cytosol)
   Genes: WP_021298678.1

4. Phosphoribosylaminoimidazolecarboxamide formyltransferase, EC 2.1.2.3
   10-Formyltetrahydrofolate + 5-Amino-1-(5-Phospho-D-ribosyl)imidazole-4-carboxamide <-> 5-Formamido-1-(5-phospho-D-ribosyl)imidazole-4-carboxamide + 5,6,7,8-Tetrahydrofolate  (cytosol)
   Genes: WP_021298685.1

5. Phosphoribosylglycinamide formyltransferase, EC 2.1.2.2
   10-Formyltetrahydrofolate + N1-(5-Phospho-D-ribosyl)glycinamide <-> N2-Formyl-N1-(5-phospho-D-ribosyl)glycinamide + H+ + 5,6,7,8-Tetrahydrofolate  (cytosol)
   Genes: WP_031219268.1

6. Phosphoribosylaminoimidazole carboxylase (mutase rxn), EC 5.4.99.18
   5-amino-1-(5-phospho-D-ribosyl)imidazole-4-carboxylate <-> 5-phosphoribosyl-5-carboxyaminoimidazole  (cytosol)
   Genes: WP_021298357.1

7. Aspartate carbamoyltransferase, EC 2.1.3.2
   L-Aspartate + Carbamoyl phosphate -> N-Carbamoyl-L-aspartate + H+ + Phosphate  (cytosol)
   Genes: WP_021295422.1

8. Dihydroorotase, EC 3.5.2.3
   (S)-Dihydroorotate + H2O <-> N-Carbamoyl-L-aspartate + H+  (cytosol)
   Genes: WP_021295422.1 or WP_021295423.1

9. CTP synthase (glutamine), EC 6.3.4.2
   ATP + L-Glutamine + H2O + UTP -> ADP + CTP + L-Glutamate + 2 H+ + Phosphate  (cytosol)
   Genes: WP_021296803.1

10. Dihydoorotic acid dehydrogenase (quinone8)
   (S)-Dihydroorotate + Ubiquinone-8 -> Orotate + Ubiquinol-8  (cytosol)
   Genes: WP_021297137.1

11. Orotate phosphoribosyltransferase, EC 2.4.2.10
   Orotidine 5'-phosphate + Diphosphate <-> Orotate + 5-Phospho-alpha-D-ribose 1-diphosphate  (cytosol)
   Genes: WP_031218018.1

12. Glutamine phosphoribosyldiphosphate amidotransferase, EC 2.4.2.14
   L-Glutamine + H2O + 5-Phospho-alpha-D-ribose 1-diphosphate -> L-Glutamate + Diphosphate + 5-Phospho-beta-D-ribosylamine  (cytosol)
   Genes: WP_021298683.1

13. Phosphoribosylglycinamide synthase, EC 6.3.4.13
   ATP + Glycine + 5-Phospho-beta-D-ribosylamine <-> ADP + N1-(5-Phospho-D-ribosyl)glycinamide + H+ + Phosphate  (cytosol)
   Genes: WP_021298686.1

14. GAR transformylase-T, EC 2.1.2.-
   ATP + Formate + N1-(5-Phospho-D-ribosyl)glycinamide -> ADP + N2-Formyl-N1-(5-phospho-D-ribosyl)glycinamide + H+ + Phosphate  (cytosol)
   Genes: WP_021298553.1

15. Dihydroorotic acid (menaquinone-8)
   (S)-Dihydroorotate + Menaquinone 8 -> Menaquinol 8 + Orotate  (cytosol)
   Genes: WP_021297137.1

16. Dihydoorotic acid dehydrogenase  irreversible, EC 1.3.99.11
   (S)-Dihydroorotate + O2 -> Hydrogen peroxide + Orotate  (cytosol)
   Genes: WP_021297137.1

17. IMP dehydrogenase, EC 1.1.1.205
   H2O + IMP + NAD+ -> H+ + NADH + Xanthosine 5'-phosphate  (cytosol)
   Genes: WP_021295507.1 or WP_021296982.1

18. GMP synthase, EC 6.3.5.2
   ATP + L-Glutamine + H2O + Xanthosine 5'-phosphate -> AMP + L-Glutamate + GMP + 2 H+ + Diphosphate  (cytosol)
   Genes: WP_021298676.1

19. Guanylate kinase  GMPdATP, EC 2.7.4.8
   DATP + GMP <-> DADP + GDP  (cytosol)
   Genes: WP_021297998.1

20. Orotidine-5'-phosphate decarboxylase, EC 4.1.1.23
   H+ + Orotidine 5'-phosphate -> CO2 + UMP  (cytosol)
   Genes: WP_081653984.1

21. Phosphoribosylaminoimidazole synthase, EC 6.3.3.1
   ATP + 2-(Formamido)-N1-(5-phospho-D-ribosyl)acetamidine -> ADP + 5-amino-1-(5-phospho-D-ribosyl)imidazole + 2 H+ + Phosphate  (cytosol)
   Genes: WP_021298684.1

22. Phosphoribosylaminoimidazole carboxylase, EC 6.3.4.18
   5-amino-1-(5-phospho-D-ribosyl)imidazole + ATP + Bicarbonate -> 5-phosphoribosyl-5-carboxyaminoimidazole + ADP + H+ + Phosphate  (cytosol)
   Genes: WP_021298357.1

23. Phosphoribosylaminoimidazolesuccinocarboxamide synthase, EC 6.3.2.6
   5-amino-1-(5-phospho-D-ribosyl)imidazole-4-carboxylate + L-Aspartate + ATP -> (S)-2-[5-Amino-1-(5-phospho-D-ribosyl)imidazole-4-carboxamido]succinate + ADP + H+ + Phosphate  (cytosol)
   Genes: WP_021298679.1